One subsystem of AGORA2 Staphylococcus lugdunensis ACS 027 V Sch2, a genome-scale metabolic model of Staphylococcus lugdunensis ACS 027 V Sch2, version 2.01: 27 reactions and 33 genes.

1. Methyltransferase, EC 2.1.1.-
   5 Methyltetrahydropteroyltri L glutamate + S-Adenosyl-L-homocysteine + H+ <=> S-Adenosyl-L-methionine + Tetrahydropteroyltri L glutamate  (cytosol)
   Genes: HMPREF9308_RS10015

2. S-adenosyl-L-methionine:S-adenosyl-L-methionine 3-amino-3-carboxypropyltransferase
   3 S-Adenosyl-L-methionine <=> 3 5-Methylthioadenosine + 4 H+ + Nicotianamine  (cytosol)
   Genes: HMPREF9308_RS12245 or WP_012991034.1

3. Adenosylhomocysteinase, EC 3.3.1.1
   S-Adenosyl-L-homocysteine + H2O <=> Adenosine + L-homocysteine  (cytosol)
   Genes: AL499_RS11640 [WP_002477934.1]

4. O-Acetyl-L-homoserine acetate-lyase, EC 2.5.1.49
   O-Acetyl-L-homoserine + Reduced thioredoxin + thiosulfate(2-) <=> Acetate + H+ + L-homocysteine + Sulfite + Oxidized thioredoxin  (cytosol)
   Genes: HMPREF9308_RS06025

5. cysteine synthase (Thiosulfate), EC 2.5.1.47
   O-Acetyl-L-serine + Reduced thioredoxin + thiosulfate(2-) <=> Acetate + L-cysteine + H+ + Sulfite + Oxidized thioredoxin  (cytosol)
   Genes: HMPREF9308_RS12245 or WP_012991034.1

6. Cysteine Desulfhydrase, EC 4.4.1.1
   L-cysteine + H2O => Hydrogen sulfide + Ammonium + Pyruvate  (cytosol)
   Genes: HMPREF9308_RS10255 or (HMPREF9308_RS10025 or WP_002479265.1 or metC [WP_002461093.1])

7. O-acetylhomoserine (thiol)-lyase, EC 2.5.1.49
   O-Acetyl-L-homoserine + Hydrogen sulfide => Acetate + H+ + L-homocysteine  (cytosol)
   Genes: 883164.3.1176.peg

8. Cystathionine Beta-Synthase, EC 4.2.1.22
   L-homocysteine + L-serine => L-cystathionine + H2O  (cytosol)
   Genes: 883164.3.2025_8.peg or 883164.3.2419_5.peg

9. Cystathionine G-Lyase, EC 4.4.1.1
   L-cystathionine + H2O => 2-Oxobutanoate + L-cysteine + Ammonium  (cytosol)
   Genes: HMPREF9308_RS10255

10. O-Acetyl-L-homoserine succinate-lyase (adding cysteine), EC 2.5.1.48
   O-Acetyl-L-homoserine + L-cysteine => Acetate + L-cystathionine + H+  (cytosol)
   Genes: 883164.3.1982.peg

11. cystathionine b-lyase, EC 4.4.1.8
   L-cystathionine + H2O => L-homocysteine + Ammonium + Pyruvate  (cytosol)
   Genes: 883164.3.1981_18.peg

12. 5 methyltetrahydropteroyltriglutamate homocysteine S methyltransferase, EC 2.1.1.14
   5 Methyltetrahydropteroyltri L glutamate + L-homocysteine => L-methionine + Tetrahydropteroyltri L glutamate  (cytosol)
   Genes: 883164.3.1979_18.peg

13. Methionine Adenosyltransferase, EC 2.5.1.6
   ATP + H2O + L-methionine => S-Adenosyl-L-methionine + phosphate + Diphosphate  (cytosol)
   Genes: HMPREF9308_RS00940

14. L-methionine-S-oxide reductase, reversible, EC 1.8.4.13, 1.8.4.14
   L-Methionine Sulfoxide + Reduced thioredoxin <=> H2O + L-methionine + Oxidized thioredoxin  (cytosol)
   Genes: HMPREF9308_RS09070 or HMPREF9308_RS02745

15. O-succinylhomoserine lyase reversible, EC 4.2.99.9
   L-cysteine + O-Succinyl-L-homoserine <=> L-cystathionine + H+ + Succinate  (cytosol)
   Genes: HMPREF9308_RS10030 or AL499_RS06555 [WP_002479235.1]

16. cysteine synthase, EC 2.5.1.47
   O-Acetyl-L-serine + Hydrogen sulfide => Acetate + L-cysteine + H+  (cytosol)
   Genes: 883164.3.2025_8.peg or 883164.3.2419_5.peg

17. O-succinylhomoserine lyase (H2S), irreversible, EC 4.2.99.9
   Hydrogen sulfide + O-Succinyl-L-homoserine => H+ + L-homocysteine + Succinate  (cytosol)
   Genes: HMPREF9308_RS06025

18. 3-Mercaptopyruvate:Cyanide Sulfurtransferase, EC 2.8.1.2
   3-mercaptopyruvate + Sulfite => Pyruvate + thiosulfate(2-)  (cytosol)
   Genes: HMPREF9308_RS01410

19. S-adenosylhomocysteine nucleosidase reversible, EC 3.2.2.9
   S-Adenosyl-L-homocysteine + H2O <=> Adenine + S-Ribosyl-L-homocysteine  (cytosol)
   Genes: HMPREF9308_RS01760 and HMPREF9308_RS01760

20. S-ribosylhomocysteine cleavage enzyme, EC 4.4.1.21
   S-Ribosyl-L-homocysteine => 4,5-dihydroxy-2,3-pentanedione + L-homocysteine  (cytosol)
   Genes: HMPREF9308_RS08025

21. homoserine O-trans-acetylase, EC 2.3.1.31
   Acetyl-CoA + L-homoserine <=> O-Acetyl-L-homoserine + CoA  (cytosol)
   Genes: 883164.3.1926.peg

22. 3-Mercaptolactate:NAD+ Oxidoreductase, EC 1.1.1.27
   3-Mercaptolactate + NAD+ <=> H+ + 3-mercaptopyruvate + NADH  (cytosol)
   Genes: AL499_RS07075 [WP_002460942.1] or WP_002478606.1 or HMPREF9308_RS05700 or HMPREF9308_RS09460

23. 3-Mercaptopyruvate Sulfurtransferase, EC 2.8.1.2
   hydrogen cyanide + 3-mercaptopyruvate => H+ + Pyruvate + thiocyanate  (cytosol)
   Genes: HMPREF9308_RS01410

24. RE3009C
   Phosphoadenosine phosphosulfate + Reduced thioredoxin => 2 H+ + adenosine 3,5-bismonophosphate(4-) + Sulfite + Oxidized thioredoxin  (cytosol)
   Genes: HMPREF9308_RS05190 and HMPREF9308_RS05190

25. Serine acetyltransferase (EC 2.3.1.30)
   Acetyl-CoA + L-serine => O-Acetyl-L-serine + CoA  (cytosol)
   Genes: 883164.3.2371_1.peg or 883164.3.491_3.peg

26. O-succinylhomoserine lyase (elimination)
   H2O + O-Succinyl-L-homoserine => 2-Oxobutanoate + H+ + Ammonium + Succinate  (cytosol)
   Genes: HMPREF9308_RS10030 or AL499_RS06555 [WP_002479235.1]

27. L-Serine Ammonia-Lyase Ec:4.3.1.17
   L-serine => Ammonium + Pyruvate  (cytosol)
   Genes: HMPREF9308_RS05750 and HMPREF9308_RS05745

Genes: HMPREF9308_RS10015, AL499_RS11640, HMPREF9308_RS01760, 883164.3.1176.peg, HMPREF9308_RS06025, HMPREF9308_RS12245, WP_012991034.1, HMPREF9308_RS10255, HMPREF9308_RS10025, WP_002479265.1, metC, 883164.3.2025_8.peg, 883164.3.2419_5.peg, 883164.3.1981_18.peg, HMPREF9308_RS01410, 883164.3.1926.peg, AL499_RS07075, WP_002478606.1, HMPREF9308_RS05700, HMPREF9308_RS09460, HMPREF9308_RS00940, 883164.3.1982.peg, HMPREF9308_RS09070, HMPREF9308_RS02745, 883164.3.1979_18.peg, HMPREF9308_RS05190, HMPREF9308_RS08025, 883164.3.2371_1.peg, 883164.3.491_3.peg, HMPREF9308_RS10030, AL499_RS06555, HMPREF9308_RS05750, HMPREF9308_RS05745

Subsystem: Methionine and cysteine metabolism